Pyruvate fermentation to lactate in Corynebacterium vitaeruminis DSM 20294

Class: Fermentation. Proteins placed by automatic annotation (unreviewed entries).

Sub-pathway: (S)-lactate from pyruvate
Step 1 of 1: L-lactate dehydrogenase (EC 1.1.1.27). Genes: ldh (B843_12310, W5YBB6)
  (S)-lactate + NAD(+) = pyruvate + NADH + H(+) [RHEA:23444]
